GMP biosynthesis in Kosakonia arachidis

Class: Purine metabolism. Proteins placed by automatic annotation (unreviewed entries).

Sub-pathway: GMP from XMP (L-Gln route)
Step 1 of 1: GMP synthase (glutamine-hydrolyzing) (EC 6.3.5.2). Genes: guaA (SAMN05192562_10684, A0A1I7DQF1)
  XMP + L-glutamine + ATP + H2O = GMP + L-glutamate + AMP + diphosphate + 2 H(+) [RHEA:11680]
